Urea cycle in Acinonyx jubatus

Class: Nitrogen metabolism. Proteins placed by automatic annotation (unreviewed entries).

Sub-pathway: L-citrulline from L-ornithine and carbamoyl phosphate
Step 1 of 1: ornithine carbamoyltransferase (EC 2.1.3.3). Genes: OTC (A0A6I9ZWD0)
  carbamoyl phosphate + L-ornithine = L-citrulline + phosphate + H(+) [RHEA:19513]

Sub-pathway: (N(omega)-L-arginino)succinate from L-aspartate and L-citrulline
Step 1 of 1: argininosuccinate synthase (EC 6.3.4.5). Genes: ASS1 (A0A6J1XFE5)
  L-citrulline + L-aspartate + ATP = 2-(N(omega)-L-arginino)succinate + AMP + diphosphate + H(+) [RHEA:10932]

Sub-pathway: L-arginine and fumarate from (N(omega)-L-arginino)succinate
Step 1 of 1: argininosuccinate lyase (EC 4.3.2.1). Genes: ASL (A0A6J1XYI9)
  2-(N(omega)-L-arginino)succinate = fumarate + L-arginine [RHEA:24020]

Sub-pathway: L-ornithine and urea from L-arginine
Step 1 of 1: arginase (EC 3.5.3.1). Genes: ARG2 (A0A6I9ZL54), ARG1 (A0A6I9ZR49)
  L-arginine + H2O = urea + L-ornithine [RHEA:20569]
